# Terpenoid backbone biosynthesis - Halopiger xanaduensis
KEGG pathway hxa00900
Organism: Halopiger xanaduensis (Prokaryotes > Archaea > Methanobacteriota > Halopiger)
Projected from a reference pathway through KEGG orthologs, so not all of it need apply to this organism.
Class: Metabolism > Metabolism of terpenoids and polyketides

[C5 isoprenoid biosynthesis, mevalonate pathway, archaea (module M00849, complete in this genome)]
1. Acetyl-CoA <=> Acetoacetyl-CoA. 2 Acetyl-CoA <=> CoA + Acetoacetyl-CoA (R00238, EC 2.3.1.9). Catalysed by acetyl-CoA C-acetyltransferase: Halxa_3029, Halxa_3137, Halxa_3951.
2. Acetoacetyl-CoA + Acetyl-CoA => (S)-3-Hydroxy-3-methylglutaryl-CoA. (S)-3-Hydroxy-3-methylglutaryl-CoA + CoA <=> Acetyl-CoA + H2O + Acetoacetyl-CoA (R01978, EC 2.3.3.10). Catalysed by hydroxymethylglutaryl-CoA synthase: Halxa_0770.
3. (S)-3-Hydroxy-3-methylglutaryl-CoA => (R)-Mevalonate. Reaction R02082 or R02081. No gene is listed for this step.
4. (R)-Mevalonate => (R)-5-Phosphomevalonate. ATP + (R)-Mevalonate <=> ADP + (R)-5-Phosphomevalonate (R02245, EC 2.7.1.36). Catalysed by mevalonate kinase: Halxa_0731.
5. (R)-5-Phosphomevalonate => trans-Anhydromevalonate 5-phosphate. Reaction R12894. No gene is listed for this step.
6. trans-Anhydromevalonate 5-phosphate => Isopentenyl phosphate. Reaction R12895. No gene is listed for this step.
  Alternative to steps 5-6: (R)-5-Phosphomevalonate => Isopentenyl phosphate. (R)-5-Phosphomevalonate + ATP <=> Isopentenyl phosphate + ADP + Orthophosphate + CO2 (R10561, EC 4.1.1.99). Catalysed by phosphomevalonate decarboxylase: Halxa_3857.
7. From the product of step 3: (R)-Mevalonate => (R)-Mevalonate 3-phosphate. Reaction R10779. No gene is listed for this step.
8. (R)-Mevalonate 3-phosphate => (R)-Mevalonate 3,5-bisphosphate. Reaction R10780. No gene is listed for this step.
9. (R)-Mevalonate 3,5-bisphosphate => Isopentenyl phosphate. Reaction R10781. No gene is listed for this step.
10. Isopentenyl phosphate => Isopentenyl diphosphate. ATP + Isopentenyl phosphate <=> ADP + Isopentenyl diphosphate (R10093, EC 2.7.4.26). Catalysed by isopentenyl phosphate kinase: Halxa_0730.
11. Isopentenyl diphosphate <=> Dimethylallyl diphosphate (R01123, EC 5.3.3.2). Catalysed by isopentenyl-diphosphate Delta-isomerase: Halxa_3641.

[C10-C20 isoprenoid biosynthesis, bacteria (module M00364, complete in this genome)]
1. Dimethylallyl diphosphate + Isopentenyl diphosphate => Geranyl diphosphate. Dimethylallyl diphosphate + Isopentenyl diphosphate <=> Diphosphate + Geranyl diphosphate (R01658, EC 2.5.1.1). Catalysed by geranylgeranyl diphosphate synthase, type I: Halxa_0727, Halxa_1817, Halxa_3852.
2. Geranyl diphosphate + Isopentenyl diphosphate => trans,trans-Farnesyl diphosphate. Geranyl diphosphate + Isopentenyl diphosphate <=> Diphosphate + trans,trans-Farnesyl diphosphate (R02003, EC 2.5.1.10). Catalysed by geranylgeranyl diphosphate synthase, type I: Halxa_0727, Halxa_1817, Halxa_3852.
3. trans,trans-Farnesyl diphosphate + Isopentenyl diphosphate => Geranylgeranyl diphosphate. trans,trans-Farnesyl diphosphate + Isopentenyl diphosphate <=> Diphosphate + Geranylgeranyl diphosphate (R02061, EC 2.5.1.29). Catalysed by geranylgeranyl diphosphate synthase, type I: Halxa_0727, Halxa_1817, Halxa_3852.

[Further reactions]
  trans,trans-Farnesyl diphosphate => di-trans,poly-cis-Undecaprenyl diphosphate. trans,trans-Farnesyl diphosphate + 8 Isopentenyl diphosphate <=> di-trans,poly-cis-Undecaprenyl diphosphate + 8 Diphosphate (R06447, EC 2.5.1.31). Catalysed by undecaprenyl diphosphate synthase: Halxa_2119.
  Geranylgeranyl diphosphate => tritrans,heptacis-Undecaprenyl diphosphate. Geranylgeranyl diphosphate + 7 Isopentenyl diphosphate <=> 7 Diphosphate + tritrans,heptacis-Undecaprenyl diphosphate (R09730, EC 2.5.1.89). Catalysed by tritrans,polycis-undecaprenyl-diphosphate synthase [geranylgeranyl-diphosphate specific]: Halxa_2121.

[Other genes on the map]
  Halxa_1856: 3-hydroxy-3-methylglutaryl Coenzyme

[Modules complete in this genome]
  C10-C20 isoprenoid biosynthesis, bacteria (M00364)
  C10-C20 isoprenoid biosynthesis, archaea (M00365)
  C5 isoprenoid biosynthesis, mevalonate pathway, archaea (M00849)
